# RNA processing > pre-mRNA splicing > spliceosome-associated non-snRNP MOS4-associated complex (MAC) > associated components

Organism: Zostera marina
Source: MapMan bin assignment (PLAZA 5.0)

RNA processing > pre-mRNA splicing > spliceosome-associated non-snRNP MOS4-associated complex (MAC) > associated components > component MAC5 (2):
Zosma01g05290, Zosma04g23220

RNA processing > pre-mRNA splicing > spliceosome-associated non-snRNP MOS4-associated complex (MAC) > associated components > component Bud13 (1):
Zosma04g17930

RNA processing > pre-mRNA splicing > spliceosome-associated non-snRNP MOS4-associated complex (MAC) > associated components > component Prp17 (1):
- Zosma01g19950

RNA processing > pre-mRNA splicing > spliceosome-associated non-snRNP MOS4-associated complex (MAC) > associated components > component SKIP/MAC6 (2):
- Zosma02g17230
- Zosma02g16290

RNA processing > pre-mRNA splicing > spliceosome-associated non-snRNP MOS4-associated complex (MAC) > associated components > component MAC7 (1):
Zosma03g34560

RNA processing > pre-mRNA splicing > spliceosome-associated non-snRNP MOS4-associated complex (MAC) > associated components > component ISY1/MAC8 (5):
Zosma01g42680 Zosma05g15630 Zosma05g15770 Zosma05g15840 Zosma05g15910

RNA processing > pre-mRNA splicing > spliceosome-associated non-snRNP MOS4-associated complex (MAC) > associated components > component SYF1/MAC9 (1):
- Zosma04g09290

RNA processing > pre-mRNA splicing > spliceosome-associated non-snRNP MOS4-associated complex (MAC) > associated components > component CRN/MAC10 (1):
- Zosma05g16320

RNA processing > pre-mRNA splicing > spliceosome-associated non-snRNP MOS4-associated complex (MAC) > associated components > component SYF2 (1):
Zosma02g15310

RNA processing > pre-mRNA splicing > spliceosome-associated non-snRNP MOS4-associated complex (MAC) > associated components > component MOS2 (1):
Zosma01g04580

RNA processing > pre-mRNA splicing > spliceosome-associated non-snRNP MOS4-associated complex (MAC) > associated components > component Bud31 (2):
Zosma04g15150 Zosma04g16600

Identifier: 16.2.5.2
Parent bin: RNA processing > pre-mRNA splicing > spliceosome-associated non-snRNP MOS4-associated complex (MAC)
Child terms with annotated genes: RNA processing > pre-mRNA splicing > spliceosome-associated non-snRNP MOS4-associated complex (MAC) > associated components > component MAC5 (2); RNA processing > pre-mRNA splicing > spliceosome-associated non-snRNP MOS4-associated complex (MAC) > associated components > component Bud13 (1); RNA processing > pre-mRNA splicing > spliceosome-associated non-snRNP MOS4-associated complex (MAC) > associated components > component Prp17 (1); RNA processing > pre-mRNA splicing > spliceosome-associated non-snRNP MOS4-associated complex (MAC) > associated components > component SKIP/MAC6 (2); RNA processing > pre-mRNA splicing > spliceosome-associated non-snRNP MOS4-associated complex (MAC) > associated components > component MAC7 (1); RNA processing > pre-mRNA splicing > spliceosome-associated non-snRNP MOS4-associated complex (MAC) > associated components > component ISY1/MAC8 (5); RNA processing > pre-mRNA splicing > spliceosome-associated non-snRNP MOS4-associated complex (MAC) > associated components > component SYF1/MAC9 (1); RNA processing > pre-mRNA splicing > spliceosome-associated non-snRNP MOS4-associated complex (MAC) > associated components > component CRN/MAC10 (1); RNA processing > pre-mRNA splicing > spliceosome-associated non-snRNP MOS4-associated complex (MAC) > associated components > component SYF2 (1); RNA processing > pre-mRNA splicing > spliceosome-associated non-snRNP MOS4-associated complex (MAC) > associated components > component MOS2 (1); RNA processing > pre-mRNA splicing > spliceosome-associated non-snRNP MOS4-associated complex (MAC) > associated components > component Bud31 (2)
